Phospholipid metabolism in Arenimonas fontis

Class: Lipid metabolism. Proteins placed by automatic annotation (unreviewed entries).

Member: acyl phosphate:glycerol-3-phosphate acyltransferase (EC 2.3.1.275). Genes: plsY (F0415_05710, A0A5B2ZBH2)
  an acyl phosphate + sn-glycerol 3-phosphate = a 1-acyl-sn-glycero-3-phosphate + phosphate [RHEA:34075]
